# Amino sugar and nucleotide sugar metabolism - Haemophilus ducreyi
KEGG pathway hdu00520
Organism: Haemophilus ducreyi (Prokaryotes > Bacteria > other Gammaproteobacteria > Haemophilus)
Genes are placed on KEGG's reference pathway by orthology. The organism may not use every step.
Class: Metabolism > Glycan biosynthesis and metabolism

UDP-MurNAc biosynthesis, Fru-6P => UDP-MurNAc (module M00995, complete in this genome)
(1) D-Fructose 6-phosphate => D-Glucosamine 6-phosphate. L-Glutamine + D-Fructose 6-phosphate <=> L-Glutamate + D-Glucosamine 6-phosphate (R00768, EC 2.6.1.16). Catalysed by glutamine---fructose-6-phosphate transaminase (isomerizing): glmS (HD_1894).
(2) D-Glucosamine 6-phosphate <=> alpha-D-Glucosamine 1-phosphate. alpha-D-Glucosamine 1-phosphate <=> D-Glucosamine 6-phosphate (R02060, EC 5.4.2.10). Catalysed by phosphoglucosamine mutase: mrsA (HD_0201).
(3) alpha-D-Glucosamine 1-phosphate => N-Acetyl-alpha-D-glucosamine 1-phosphate. Acetyl-CoA + alpha-D-Glucosamine 1-phosphate <=> CoA + N-Acetyl-alpha-D-glucosamine 1-phosphate (R05332, EC 2.3.1.157). Catalysed by bifunctional UDP-N-acetylglucosamine pyrophosphorylase / glucosamine-1-phosphate N-acetyltransferase: glmU (HD_1511).
(4) N-Acetyl-alpha-D-glucosamine 1-phosphate => UDP-N-acetyl-alpha-D-glucosamine. UTP + N-Acetyl-alpha-D-glucosamine 1-phosphate <=> Diphosphate + UDP-N-acetyl-alpha-D-glucosamine (R00416, EC 2.7.7.23). Catalysed by bifunctional UDP-N-acetylglucosamine pyrophosphorylase / glucosamine-1-phosphate N-acetyltransferase: glmU.
(5) UDP-N-acetyl-alpha-D-glucosamine => UDP-N-acetyl-3-(1-carboxyvinyl)-D-glucosamine. Phosphoenolpyruvate + UDP-N-acetyl-alpha-D-glucosamine <=> UDP-N-acetyl-3-(1-carboxyvinyl)-D-glucosamine + Orthophosphate (R00660, EC 2.5.1.7). Catalysed by UDP-N-acetylglucosamine 1-carboxyvinyltransferase: murA (HD_0253).
(6) UDP-N-acetyl-3-(1-carboxyvinyl)-D-glucosamine => UDP-N-acetylmuramate. UDP-N-acetylmuramate + NAD+ <=> UDP-N-acetyl-3-(1-carboxyvinyl)-D-glucosamine + NADH + H+ (R03191, EC 1.3.1.98). Catalysed by UDP-N-acetylmuramate dehydrogenase: murB (HD_0081). Alternatively: UDP-N-acetylmuramate + NADP+ <=> UDP-N-acetyl-3-(1-carboxyvinyl)-D-glucosamine + NADPH + H+ (R03192, EC 1.3.1.98). Catalysed by UDP-N-acetylmuramate dehydrogenase: murB.

GDP-Man biosynthesis, Fru-6P => GDP-Man (module M01000, partly present)
(1) D-Fructose 6-phosphate <=> D-Mannose 6-phosphate. D-Mannose 6-phosphate <=> D-Fructose 6-phosphate (R00772, EC 5.3.1.8). Catalysed by mannose-6-phosphate isomerase: manA (HD_0765).
(2) D-Mannose 6-phosphate <=> D-Mannose 1-phosphate (R01818, EC 5.4.2.8). Catalysed by phosphomannomutase: manB (HD_1507).
(3) D-Mannose 1-phosphate <=> GDP-mannose. Reaction R00885. No gene is listed for this step.

Further reactions
- D-Glucose 1-phosphate <=> UDP-glucose. UTP + D-Glucose 1-phosphate <=> Diphosphate + UDP-glucose (R00289, EC 2.7.7.9). Catalysed by UTP--glucose-1-phosphate uridylyltransferase: galU (HD_1431).
- UDP-glucose <=> UDP-alpha-D-galactose (R00291, EC 5.1.3.2). Catalysed by UDP-glucose 4-epimerase: galE (HD_0829).
- D-Glucosamine 6-phosphate => D-Fructose 6-phosphate. D-Glucosamine 6-phosphate + H2O <=> D-Fructose 6-phosphate + Ammonia (R00765, EC 3.5.99.6). Catalysed by glucosamine-6-phosphate deaminase: nagB (HD_1847).
- UDP-N-acetyl-alpha-D-glucosamine <=> UDP-N-acetyl-D-mannosamine (R00420, EC 5.1.3.14). Catalysed by UDP-N-acetylglucosamine 2-epimerase (non-hydrolysing): wecB (HD_1843).
- N-Acetyl-D-mannosamine 6-phosphate <=> N-Acetyl-D-glucosamine 6-phosphate. N-Acetyl-D-glucosamine 6-phosphate <=> N-Acetyl-D-mannosamine 6-phosphate (R02087, EC 5.1.3.9). Catalysed by N-acylglucosamine-6-phosphate 2-epimerase: nanE (HD_1852).
- N-Acetyl-D-glucosamine 6-phosphate => D-Glucosamine 6-phosphate. N-Acetyl-D-glucosamine 6-phosphate + H2O <=> D-Glucosamine 6-phosphate + Acetate (R02059, EC 3.5.1.25). Catalysed by N-acetylglucosamine-6-phosphate deacetylase: nagA (HD_1845).
- N-Acetyl-D-glucosamine => N-Acetyl-D-glucosamine 6-phosphate. Protein N(pi)-phospho-L-histidine + N-Acetyl-D-glucosamine <=> Protein histidine + N-Acetyl-D-glucosamine 6-phosphate (R05199, EC 2.7.1.193). Catalysed by sugar PTS system EIIA component: crr (HD_0227).
- Chitobiose => N-Acetyl-D-glucosamine. Chitobiose + H2O <=> 2 N-Acetyl-D-glucosamine (R00022, EC 3.2.1.52). Catalysed by beta-N-acetylhexosaminidase: nagZ (HD_0542).
- N-Acetylmuramate => N-Acetylmuramic acid 6-phosphate. N-Acetylmuramate + Protein N(pi)-phospho-L-histidine <=> N-Acetylmuramic acid 6-phosphate + Protein histidine (R08559, EC 2.7.1.192). Catalysed by sugar PTS system EIIA component: crr.
- alpha-D-Glucose 6-phosphate <=> beta-D-Fructose 6-phosphate (R02740, EC 5.3.1.9). Catalysed by glucose-6-phosphate isomerase: pgi (HD_0418).
- alpha-D-Glucose 6-phosphate <=> D-Fructose 6-phosphate (R13199, EC 5.3.1.9). Catalysed by glucose-6-phosphate isomerase: pgi.
- D-Glucose 1-phosphate => dTDP-glucose. dTTP + D-Glucose 1-phosphate <=> Diphosphate + dTDP-glucose (R02328, EC 2.7.7.24). Catalysed by glucose-1-phosphate thymidylyltransferase: rmlA (HD_0688).
- D-Mannose => D-Mannose 6-phosphate. Protein N(pi)-phospho-L-histidine + D-Mannose <=> Protein histidine + D-Mannose 6-phosphate (R02630, EC 2.7.1.191). Catalysed by mannose PTS system EIIAB component: manX (HD_0768); mannose PTS system EIIC component: manY (HD_0767); mannose PTS system EIID component: manZ (HD_0766).
- D-Glucose => alpha-D-Glucose 6-phosphate. Protein N(pi)-phospho-L-histidine + D-Glucose <=> Protein histidine + alpha-D-Glucose 6-phosphate (R02738, EC 2.7.1.199). Catalysed by sugar PTS system EIIA component: crr.

Modules complete in this genome
- UDP-GlcNAc biosynthesis, prokaryotes, Fru-6P => UDP-GlcNAc (M00909)
- UDP-MurNAc biosynthesis, Fru-6P => UDP-MurNAc (M00995)
